A KEGG organism pathway
Organism: Leisingera caerulea (Prokaryotes > Bacteria > Alphaproteobacteria > Leisingera)
Genes are placed on KEGG's reference pathway by orthology. The organism may not use every step.

Reaction sequence 1
Step 1: D-Fructose 6-phosphate + D-Glyceraldehyde 3-phosphate <=> D-Erythrose 4-phosphate + D-Xylulose 5-phosphate (R01067, EC 2.2.1.1). Catalysed by transketolase: tkt (K3721_08065).
Step 2: D-Erythrose 4-phosphate + D-Fructose 6-phosphate <=> Sedoheptulose 7-phosphate + D-Glyceraldehyde 3-phosphate. Sedoheptulose 7-phosphate + D-Glyceraldehyde 3-phosphate <=> D-Erythrose 4-phosphate + D-Fructose 6-phosphate (R08575, EC 2.2.1.2). Catalysed by transaldolase: fsa (K3721_13160).
Step 3: Sedoheptulose 7-phosphate + D-Glyceraldehyde 3-phosphate <=> D-Ribose 5-phosphate + D-Xylulose 5-phosphate (R01641, EC 2.2.1.1). Catalysed by transketolase: tkt.
Step 4: D-Xylulose 5-phosphate <=> D-Ribulose 5-phosphate. D-Ribulose 5-phosphate <=> D-Xylulose 5-phosphate (R01529, EC 5.1.3.1). Catalysed by ribulose-phosphate 3-epimerase: rpe (K3721_03750).
Step 5: D-Ribulose 5-phosphate <=> D-Ribose 5-phosphate. D-Ribose 5-phosphate <=> D-Ribulose 5-phosphate (R01056, EC 5.3.1.6). Catalysed by ribose 5-phosphate isomerase A: rpiA (K3721_05345).

Reaction sequence 2
Step 1: beta-D-Glucose 6-phosphate => D-Glucono-1,5-lactone 6-phosphate. beta-D-Glucose 6-phosphate + NADP+ <=> D-Glucono-1,5-lactone 6-phosphate + NADPH + H+ (R02736, EC 1.1.1.363, 1.1.1.49). Catalysed by glucose-6-phosphate 1-dehydrogenase: zwf (K3721_02100), zwf (K3721_08880).
Step 2: D-Glucono-1,5-lactone 6-phosphate => 6-Phospho-D-gluconate. D-Glucono-1,5-lactone 6-phosphate + H2O <=> 6-Phospho-D-gluconate (R02035, EC 3.1.1.31). Catalysed by 6-phosphogluconolactonase: pgl (K3721_08875).
Step 3: 6-Phospho-D-gluconate => 2-Dehydro-3-deoxy-6-phospho-D-gluconate. 6-Phospho-D-gluconate <=> 2-Dehydro-3-deoxy-6-phospho-D-gluconate + H2O (R02036, EC 4.2.1.12). Catalysed by phosphogluconate dehydratase: edd (K3721_02095).
Step 4: 2-Dehydro-3-deoxy-6-phospho-D-gluconate <=> D-Glyceraldehyde 3-phosphate + Pyruvate (R05605, EC 4.1.2.14). Catalysed by 2-dehydro-3-deoxyphosphogluconate aldolase / (4S)-4-hydroxy-2-oxoglutarate aldolase: eda (K3721_02090).

Reaction sequence 3 (genes listed for only part of it)
Step 1: beta-D-Glucose 6-phosphate => D-Glucono-1,5-lactone 6-phosphate. Reaction R02736 (zwf), as in step 1 of reaction sequence 2. Alternatively: beta-D-Glucose 6-phosphate + NAD+ <=> D-Glucono-1,5-lactone 6-phosphate + NADH + H+ (R10907, EC 1.1.1.363). Catalysed by glucose-6-phosphate 1-dehydrogenase: zwf.
Step 2: D-Glucono-1,5-lactone 6-phosphate => 6-Phospho-D-gluconate. Reaction R02035 (pgl), as in step 2 of reaction sequence 2.
Step 3: 6-Phospho-D-gluconate => D-Ribulose 5-phosphate. Reaction R01528 or R10221. No gene is listed for this step.
Step 4: D-Ribulose 5-phosphate <=> D-Xylulose 5-phosphate. Reaction R01529 (rpe), as in step 4 of reaction sequence 1.
Step 5: From the product of step 3: D-Ribulose 5-phosphate <=> D-Ribose 5-phosphate. Reaction R01056 (rpiA), as in step 5 of reaction sequence 1.
Step 6: D-Ribose 5-phosphate + D-Xylulose 5-phosphate <=> Sedoheptulose 7-phosphate + D-Glyceraldehyde 3-phosphate. Reaction R01641 (tkt), as in step 3 of reaction sequence 1.
Step 7: Sedoheptulose 7-phosphate + D-Glyceraldehyde 3-phosphate <=> D-Erythrose 4-phosphate + D-Fructose 6-phosphate. Reaction R08575 (fsa), as in step 2 of reaction sequence 1.
Step 8: D-Erythrose 4-phosphate + D-Xylulose 5-phosphate <=> D-Fructose 6-phosphate + D-Glyceraldehyde 3-phosphate. Reaction R01067 (tkt), as in step 1 of reaction sequence 1.
Step 9: D-Fructose 6-phosphate <=> alpha-D-Glucose 6-phosphate. alpha-D-Glucose 6-phosphate <=> D-Fructose 6-phosphate (R13199, EC 5.3.1.9). Catalysed by glucose-6-phosphate isomerase: pgi (K3721_08870).
Step 10: alpha-D-Glucose 6-phosphate <=> beta-D-Glucose 6-phosphate (R02739, EC 5.3.1.9). Catalysed by glucose-6-phosphate isomerase: pgi.

Further reactions
  D-Fructose 6-phosphate => D-Fructose 1,6-bisphosphate. ATP + D-Fructose 6-phosphate <=> ADP + D-Fructose 1,6-bisphosphate (R00756, EC 2.7.1.11). Catalysed by 6-phosphofructokinase 2: K3721_21950.
  D-Fructose 1,6-bisphosphate <=> D-Glyceraldehyde 3-phosphate. D-Fructose 1,6-bisphosphate <=> Glycerone phosphate + D-Glyceraldehyde 3-phosphate (R01068, EC 4.1.2.13). Catalysed by fructose-bisphosphate aldolase, class I: K3721_05215.
  D-Ribose 5-phosphate <=> 5-Phospho-alpha-D-ribose 1-diphosphate. ATP + D-Ribose 5-phosphate <=> AMP + 5-Phospho-alpha-D-ribose 1-diphosphate (R01049, EC 2.7.6.1). Catalysed by ribose-phosphate pyrophosphokinase: K3721_04560, K3721_14080.
  D-Fructose 1,6-bisphosphate => D-Fructose 6-phosphate. D-Fructose 1,6-bisphosphate + H2O <=> D-Fructose 6-phosphate + Orthophosphate (R00762, EC 3.1.3.11). Catalysed by fructose-1,6-bisphosphatase II / sedoheptulose-1,7-bisphosphatase: glpX (K3721_12270).
  alpha-D-Glucose 6-phosphate <=> beta-D-Fructose 6-phosphate (R02740, EC 5.3.1.9). Catalysed by glucose-6-phosphate isomerase: pgi.
  D-Glycerate => 2-Phospho-D-glycerate. D-Glycerate + ATP <=> 2-Phospho-D-glycerate + ADP (R08572, EC 2.7.1.165). Catalysed by glycerate 2-kinase: K3721_16190.
  D-Ribose <=> D-Ribose 5-phosphate. ATP + D-Ribose <=> ADP + D-Ribose 5-phosphate (R01051, EC 2.7.1.15). Catalysed by ribokinase: K3721_17555.
  alpha-D-Ribose 1-phosphate <=> D-Ribose 5-phosphate (R01057, EC 5.4.2.2, 5.4.2.7). Catalysed by phosphopentomutase: K3721_06630; phosphomannomutase / phosphoglucomutase: K3721_04955.
  2-Deoxy-D-ribose 1-phosphate <=> 2-Deoxy-D-ribose 5-phosphate (R02749, EC 5.4.2.7). Catalysed by phosphopentomutase: K3721_06630.
  2-Deoxy-D-ribose 5-phosphate <=> D-Glyceraldehyde 3-phosphate. 2-Deoxy-D-ribose 5-phosphate <=> D-Glyceraldehyde 3-phosphate + Acetaldehyde (R01066, EC 4.1.2.4). Catalysed by deoxyribose-phosphate aldolase: deoC (K3721_00140).
  Deoxyribose <=> 2-Deoxy-D-ribose 5-phosphate. 2-Deoxy-D-ribose 5-phosphate + ADP <=> Deoxyribose + ATP (R02750, EC 2.7.1.15). Catalysed by ribokinase: K3721_17555.
  D-Ribose 1,5-bisphosphate => 5-Phospho-alpha-D-ribose 1-diphosphate. D-Ribose 1,5-bisphosphate + ATP <=> 5-Phospho-alpha-D-ribose 1-diphosphate + ADP (R06836, EC 2.7.4.23). Catalysed by ribose 1,5-bisphosphokinase: phnN (K3721_02200).

Compounds on the reference map, across all species
Pyruvate; D-Glucose; D-Fructose 6-phosphate; D-Ribose 5-phosphate; D-Glyceraldehyde 3-phosphate; 5-Phospho-alpha-D-ribose 1-diphosphate; D-Ribose; 3-Phospho-D-glycerate; D-Glucono-1,5-lactone; D-Ribulose 5-phosphate; 2-Dehydro-3-deoxy-D-gluconate; beta-D-Glucose; D-Xylulose 5-phosphate; D-Gluconic acid; D-Glycerate; D-Erythrose 4-phosphate; 6-Phospho-D-gluconate; D-Fructose 1,6-bisphosphate; D-Glyceraldehyde; alpha-D-Ribose 1-phosphate; 2-Phospho-D-glycerate; alpha-D-Glucose 6-phosphate; 2-Deoxy-D-ribose 1-phosphate; 2-Deoxy-D-ribose 5-phosphate; D-Ribose 1,5-bisphosphate; beta-D-Glucose 6-phosphate; D-Ribulose 1,5-bisphosphate; 6-Phospho-2-dehydro-D-gluconate; D-Glucono-1,5-lactone 6-phosphate; Deoxyribose; Sedoheptulose; 2-Amino-2-deoxy-D-gluconate; 2-Dehydro-3-deoxy-6-phospho-D-gluconate; Sedoheptulose 7-phosphate; D-arabino-Hex-3-ulose 6-phosphate; 2-Keto-D-gluconic acid; D-Glucosaminate-6-phosphate

The pathway described above: Pentose phosphate pathway - Leisingera caerulea
KEGG pathway lcae00030
Class: Metabolism > Carbohydrate metabolism

The pentose phosphate pathway is a process of glucose turnover that produces NADPH as reducing equivalents and pentoses as essential parts of nucleotides. There are two different phases in the pathway. One is irreversible oxidative phase in which glucose-6P is converted to ribulose-5P by oxidative decarboxylation, and NADPH is generated. The other is reversible non-oxidative phase in which phosphorylated sugars are interconverted to generate xylulose-5P, ribulose-5P, and ribose-5P. Phosphoribosyl pyrophosphate (PRPP) formed from ribose-5P is an activated compound used in the biosynthesis of histidine and purine/pyrimidine nucleotides. This pathway map also shows the Entner-Doudoroff pathway where 6-P-gluconate is dehydrated and then cleaved into pyruvate and glyceraldehyde-3P.

Modules complete in this genome
  PRPP biosynthesis, ribose-5P => PRPP (M00005)
  Pentose phosphate pathway, non-oxidative phase, fructose-6P => ribose-5P (M00007)
  Entner-Doudoroff pathway, glucose-6P => glyceraldehyde-3P + pyruvate (M00008)

Related pathways
  Glycolysis / Gluconeogenesis; Pentose and glucuronate interconversions; Galactose metabolism; Purine metabolism; Pyrimidine metabolism; Histidine metabolism; Glyoxylate and dicarboxylate metabolism; Vitamin B6 metabolism
